Pentose phosphate pathway - Empedobacter haloabium
KEGG pathway ehb00030
Organism: Empedobacter haloabium (Prokaryotes > Bacteria > Betaproteobacteria > unclassified Telluria group)
Genes are placed on KEGG's reference pathway by orthology. The organism may not use every step.
Class: Metabolism > Carbohydrate metabolism

The pentose phosphate pathway is a process of glucose turnover that produces NADPH as reducing equivalents and pentoses as essential parts of nucleotides. There are two different phases in the pathway. One is irreversible oxidative phase in which glucose-6P is converted to ribulose-5P by oxidative decarboxylation, and NADPH is generated. The other is reversible non-oxidative phase in which phosphorylated sugars are interconverted to generate xylulose-5P, ribulose-5P, and ribose-5P. Phosphoribosyl pyrophosphate (PRPP) formed from ribose-5P is an activated compound used in the biosynthesis of histidine and purine/pyrimidine nucleotides. This pathway map also shows the Entner-Doudoroff pathway where 6-P-gluconate is dehydrated and then cleaved into pyruvate and glyceraldehyde-3P.

Pentose phosphate pathway, non-oxidative phase, fructose-6P => ribose-5P (module M00007, complete in this genome)
Step 1: D-Fructose 6-phosphate + D-Glyceraldehyde 3-phosphate <=> D-Erythrose 4-phosphate + D-Xylulose 5-phosphate (R01067, EC 2.2.1.1). Catalysed by transketolase: tkt (E7V67_005130).
Step 2: D-Erythrose 4-phosphate + D-Fructose 6-phosphate <=> Sedoheptulose 7-phosphate + D-Glyceraldehyde 3-phosphate. Sedoheptulose 7-phosphate + D-Glyceraldehyde 3-phosphate <=> D-Erythrose 4-phosphate + D-Fructose 6-phosphate (R08575, EC 2.2.1.2). Catalysed by transaldolase: tal (E7V67_020355).
Step 3: Sedoheptulose 7-phosphate + D-Glyceraldehyde 3-phosphate <=> D-Ribose 5-phosphate + D-Xylulose 5-phosphate (R01641, EC 2.2.1.1). Catalysed by transketolase: tkt.
Step 4: D-Xylulose 5-phosphate <=> D-Ribulose 5-phosphate. D-Ribulose 5-phosphate <=> D-Xylulose 5-phosphate (R01529, EC 5.1.3.1). Catalysed by ribulose-phosphate 3-epimerase: rpe (E7V67_023105).
Step 5: D-Ribulose 5-phosphate <=> D-Ribose 5-phosphate. D-Ribose 5-phosphate <=> D-Ribulose 5-phosphate (R01056, EC 5.3.1.6). Catalysed by ribose 5-phosphate isomerase A: rpiA (E7V67_020170).

Pentose phosphate pathway (Pentose phosphate cycle) (module M00004, partly present)
Step 1: beta-D-Glucose 6-phosphate => D-Glucono-1,5-lactone 6-phosphate. beta-D-Glucose 6-phosphate + NADP+ <=> D-Glucono-1,5-lactone 6-phosphate + NADPH + H+ (R02736, EC 1.1.1.363, 1.1.1.49). Catalysed by glucose-6-phosphate 1-dehydrogenase: zwf (E7V67_010120), zwf (E7V67_020280). Alternatively: beta-D-Glucose 6-phosphate + NAD+ <=> D-Glucono-1,5-lactone 6-phosphate + NADH + H+ (R10907, EC 1.1.1.363). Catalysed by glucose-6-phosphate 1-dehydrogenase: zwf.
Step 2: D-Glucono-1,5-lactone 6-phosphate => 6-Phospho-D-gluconate. Reaction R02035. No gene is listed for this step.
Step 3: 6-Phospho-D-gluconate => D-Ribulose 5-phosphate. Reaction R01528 or R10221. No gene is listed for this step.
Step 4: D-Ribulose 5-phosphate <=> D-Xylulose 5-phosphate. Reaction R01529 (rpe), as in step 4 of module M00007.
Step 5: From the product of step 3: D-Ribulose 5-phosphate <=> D-Ribose 5-phosphate. Reaction R01056 (rpiA), as in step 5 of module M00007.
Step 6: D-Ribose 5-phosphate + D-Xylulose 5-phosphate <=> Sedoheptulose 7-phosphate + D-Glyceraldehyde 3-phosphate. Reaction R01641 (tkt), as in step 3 of module M00007.
Step 7: Sedoheptulose 7-phosphate + D-Glyceraldehyde 3-phosphate <=> D-Erythrose 4-phosphate + D-Fructose 6-phosphate. Reaction R08575 (tal), as in step 2 of module M00007.
Step 8: D-Erythrose 4-phosphate + D-Xylulose 5-phosphate <=> D-Fructose 6-phosphate + D-Glyceraldehyde 3-phosphate. Reaction R01067 (tkt), as in step 1 of module M00007.
Step 9: D-Fructose 6-phosphate <=> alpha-D-Glucose 6-phosphate. alpha-D-Glucose 6-phosphate <=> D-Fructose 6-phosphate (R13199, EC 5.3.1.9). Catalysed by glucose-6-phosphate isomerase: pgi (E7V67_020270).
Step 10: alpha-D-Glucose 6-phosphate <=> beta-D-Glucose 6-phosphate (R02739, EC 5.3.1.9). Catalysed by glucose-6-phosphate isomerase: pgi.

Entner-Doudoroff pathway, glucose-6P => glyceraldehyde-3P + pyruvate (module M00008, partly present)
Step 1: beta-D-Glucose 6-phosphate => D-Glucono-1,5-lactone 6-phosphate. Reaction R02736 (zwf), as in step 1 of module M00004.
Step 2: D-Glucono-1,5-lactone 6-phosphate => 6-Phospho-D-gluconate. Reaction R02035. No gene is listed for this step.
Step 3: 6-Phospho-D-gluconate => 2-Dehydro-3-deoxy-6-phospho-D-gluconate. 6-Phospho-D-gluconate <=> 2-Dehydro-3-deoxy-6-phospho-D-gluconate + H2O (R02036, EC 4.2.1.12). Catalysed by phosphogluconate dehydratase: edd (E7V67_020265).
Step 4: 2-Dehydro-3-deoxy-6-phospho-D-gluconate <=> D-Glyceraldehyde 3-phosphate + Pyruvate (R05605, EC 4.1.2.14). Catalysed by 2-dehydro-3-deoxyphosphogluconate aldolase / (4S)-4-hydroxy-2-oxoglutarate aldolase: eda (E7V67_020260).

Formaldehyde assimilation, ribulose monophosphate pathway (module M00345, partly present)
Step 1: D-Ribulose 5-phosphate + Formaldehyde <=> D-arabino-Hex-3-ulose 6-phosphate. Reaction R05338. No gene is listed for this step.
Step 2: D-arabino-Hex-3-ulose 6-phosphate <=> D-Fructose 6-phosphate. Reaction R05339. No gene is listed for this step.
Step 3: D-Fructose 6-phosphate => D-Fructose 1,6-bisphosphate. ATP + D-Fructose 6-phosphate <=> ADP + D-Fructose 1,6-bisphosphate (R00756, EC 2.7.1.11). Catalysed by ATP-dependent phosphofructokinase / diphosphate-dependent phosphofructokinase: E7V67_001425, E7V67_014810.
Step 4: D-Fructose 1,6-bisphosphate <=> D-Glyceraldehyde 3-phosphate. D-Fructose 1,6-bisphosphate <=> Glycerone phosphate + D-Glyceraldehyde 3-phosphate (R01068, EC 4.1.2.13). Catalysed by fructose-bisphosphate aldolase, class II: fba (E7V67_001665).

Further reactions
* D-Ribose 5-phosphate <=> 5-Phospho-alpha-D-ribose 1-diphosphate. ATP + D-Ribose 5-phosphate <=> AMP + 5-Phospho-alpha-D-ribose 1-diphosphate (R01049, EC 2.7.6.1). Catalysed by ribose-phosphate pyrophosphokinase: E7V67_024135.
* 2-Dehydro-3-deoxy-D-gluconate => 2-Dehydro-3-deoxy-6-phospho-D-gluconate. ATP + 2-Dehydro-3-deoxy-D-gluconate <=> ADP + 2-Dehydro-3-deoxy-6-phospho-D-gluconate (R01541, EC 2.7.1.45). Catalysed by 2-dehydro-3-deoxygluconokinase: E7V67_000720.
* D-Fructose 6-phosphate <=> D-Fructose 1,6-bisphosphate. Diphosphate + D-Fructose 6-phosphate <=> Orthophosphate + D-Fructose 1,6-bisphosphate (R00764, EC 2.7.1.90). Catalysed by ATP-dependent phosphofructokinase / diphosphate-dependent phosphofructokinase: E7V67_001425, E7V67_014810.
* D-Fructose 1,6-bisphosphate => D-Fructose 6-phosphate. D-Fructose 1,6-bisphosphate + H2O <=> D-Fructose 6-phosphate + Orthophosphate (R00762, EC 3.1.3.11). Catalysed by fructose-1,6-bisphosphatase I: E7V67_021800.
* alpha-D-Glucose 6-phosphate <=> beta-D-Fructose 6-phosphate (R02740, EC 5.3.1.9). Catalysed by glucose-6-phosphate isomerase: pgi.
* D-Gluconic acid => 6-Phospho-D-gluconate. ATP + D-Gluconic acid <=> ADP + 6-Phospho-D-gluconate (R01737, EC 2.7.1.12). Catalysed by gluconokinase: E7V67_000325.
* D-Glycerate => 2-Phospho-D-glycerate. D-Glycerate + ATP <=> 2-Phospho-D-glycerate + ADP (R08572, EC 2.7.1.165). Catalysed by glycerate 2-kinase: E7V67_020005.
* D-Ribose <=> D-Ribose 5-phosphate. ATP + D-Ribose <=> ADP + D-Ribose 5-phosphate (R01051, EC 2.7.1.15). Catalysed by ribokinase: rbsK (E7V67_017050).
* alpha-D-Ribose 1-phosphate <=> D-Ribose 5-phosphate (R01057, EC 5.4.2.2, 5.4.2.7). Catalysed by phosphoglucomutase: E7V67_021490; phosphopentomutase: E7V67_004610; phosphomannomutase / phosphoglucomutase: E7V67_002885.
* beta-D-Glucose <=> D-Glucono-1,5-lactone. beta-D-Glucose + NAD+ <=> D-Glucono-1,5-lactone + NADH + H+ (R01520, EC 1.1.1.47). Catalysed by glucose 1-dehydrogenase: E7V67_005660.
* beta-D-Glucose <=> D-Glucono-1,5-lactone. beta-D-Glucose + NADP+ <=> D-Glucono-1,5-lactone + NADPH + H+ (R01521, EC 1.1.1.47). Catalysed by glucose 1-dehydrogenase: E7V67_005660.
* 2-Deoxy-D-ribose 1-phosphate <=> 2-Deoxy-D-ribose 5-phosphate (R02749, EC 5.4.2.7). Catalysed by phosphopentomutase: E7V67_004610.
* 2-Deoxy-D-ribose 5-phosphate <=> D-Glyceraldehyde 3-phosphate. 2-Deoxy-D-ribose 5-phosphate <=> D-Glyceraldehyde 3-phosphate + Acetaldehyde (R01066, EC 4.1.2.4). Catalysed by deoxyribose-phosphate aldolase: deoC (E7V67_004615).
* Deoxyribose <=> 2-Deoxy-D-ribose 5-phosphate. 2-Deoxy-D-ribose 5-phosphate + ADP <=> Deoxyribose + ATP (R02750, EC 2.7.1.15). Catalysed by ribokinase: rbsK.

Compounds on the reference map, across all species
Pyruvate; D-Glucose; D-Fructose 6-phosphate; D-Ribose 5-phosphate; D-Glyceraldehyde 3-phosphate; 5-Phospho-alpha-D-ribose 1-diphosphate; D-Ribose; 3-Phospho-D-glycerate; D-Glucono-1,5-lactone; D-Ribulose 5-phosphate; 2-Dehydro-3-deoxy-D-gluconate; beta-D-Glucose; D-Xylulose 5-phosphate; D-Gluconic acid; D-Glycerate; D-Erythrose 4-phosphate; 6-Phospho-D-gluconate; D-Fructose 1,6-bisphosphate; D-Glyceraldehyde; alpha-D-Ribose 1-phosphate; 2-Phospho-D-glycerate; alpha-D-Glucose 6-phosphate; 2-Deoxy-D-ribose 1-phosphate; 2-Deoxy-D-ribose 5-phosphate; D-Ribose 1,5-bisphosphate; beta-D-Glucose 6-phosphate; D-Ribulose 1,5-bisphosphate; 6-Phospho-2-dehydro-D-gluconate; D-Glucono-1,5-lactone 6-phosphate; Deoxyribose; Sedoheptulose; 2-Amino-2-deoxy-D-gluconate; 2-Dehydro-3-deoxy-6-phospho-D-gluconate; Sedoheptulose 7-phosphate; D-arabino-Hex-3-ulose 6-phosphate; 2-Keto-D-gluconic acid; D-Glucosaminate-6-phosphate

Modules complete in this genome
* PRPP biosynthesis, ribose-5P => PRPP (M00005)
* Pentose phosphate pathway, non-oxidative phase, fructose-6P => ribose-5P (M00007)

Related pathways
* Glycolysis / Gluconeogenesis; Pentose and glucuronate interconversions; Galactose metabolism; Purine metabolism; Pyrimidine metabolism; Histidine metabolism; Glyoxylate and dicarboxylate metabolism; Vitamin B6 metabolism
